A KEGG organism pathway
Organism: Chlamydia abortus AB7 (Prokaryotes > Bacteria > Chlamydiota > Chlamydia)
Projected from a reference pathway through KEGG orthologs, so not all of it need apply to this organism.

Genes
- eno (AB7_10271): enolase [K01689; EC 4.2.1.11]
- pnpA (AB7_8111): polyribonucleotide nucleotidyltransferase [K00962; EC 2.7.7.8]
- AB7_2641: putative ribonuclease [K12573; EC 3.1.13.1]
- rho (AB7_1431): putative transcription termination factor [K03628]
- AB7_6471: putative pyrophosphate-dependent phosphofructokinase [K00850; EC 2.7.1.11]
- dnaK (AB7_2651): heat shock chaperone protein [K04043]
- groEL-2 (AB7_10451): 60 kDa chaperonin [K04077; EC 5.6.1.7]
- groEL-1 (AB7_6831): 60 kDa chaperonin [K04077; EC 5.6.1.7]
- AB7_9821: putative poly [K00974; EC 2.7.7.72, 3.1.3.-, 3.1.4.-]
- AB7_8431: putative poly(A) polymerase [K00970; EC 2.7.7.19]

Name of this pathway: RNA degradation - Chlamydia abortus AB7
KEGG pathway cabo03018
Class: Genetic Information Processing > Folding, sorting and degradation
